Biotin biosynthesis in Pseudodesulfovibrio hydrargyri

Class: Cofactor biosynthesis. Proteins placed by automatic annotation (unreviewed entries).

Sub-pathway: biotin from 7,8-diaminononanoate
Step 1 of 2: dethiobiotin synthase (EC 6.3.3.3); adenosylmethionine--8-amino-7-oxononanoate transaminase (EC 2.6.1.62). Genes: bioA (BerOc1_01580, A0A1J5N8N8)
  (7R,8S)-7,8-diammoniononanoate + CO2 + ATP = (4R,5S)-dethiobiotin + ADP + phosphate + 3 H(+) [RHEA:15805]
  (8S)-8-amino-7-oxononanoate + S-adenosyl-L-methionine = S-adenosyl-4-methylsulfanyl-2-oxobutanoate + (7R,8S)-7,8-diammoniononanoate [RHEA:16861]
Step 2 of 2: biotin synthase (EC 2.8.1.6). Genes: bioB_1 (BerOc1_01372, A0A1J5N828)
  (4R,5S)-dethiobiotin + (sulfur carrier)-SH + 2 reduced [2Fe-2S]-[ferredoxin] + 2 S-adenosyl-L-methionine = (sulfur carrier)-H + biotin + 2 5'-deoxyadenosine + 2 L-methionine + 2 oxidized [2Fe-2S]-[ferredoxin] [RHEA:22060]
